Organism: Larkinella humicola. Proteins placed by automatic annotation (unreviewed entries).

Sub-pathway: UDP-alpha-D-glucuronate from UDP-alpha-D-glucose
Step 1 of 1: UDP-glucose 6-dehydrogenase (EC 1.1.1.22). Genes: F0P93_22085 (A0A5N1JBH3), F0P93_12740 (A0A5N1JEG4)
  UDP-alpha-D-glucose + 2 NAD(+) + H2O = UDP-alpha-D-glucuronate + 2 NADH + 3 H(+) [RHEA:23596]

Pathway: UDP-alpha-D-glucuronate biosynthesis (nucleotide-sugar biosynthesis) in Larkinella humicola.
